Glycolysis in Actinomadura madurae

Class: Carbohydrate degradation. Proteins placed by automatic annotation (unreviewed entries).

Sub-pathway: D-glyceraldehyde 3-phosphate and glycerone phosphate from D-glucose
Step 2 of 4: glucose-6-phosphate isomerase (EC 5.3.1.9). Genes: pgi (SAMN04489713_106329, A0A1I5HMP9)
  alpha-D-glucose 6-phosphate = beta-D-fructose 6-phosphate [RHEA:11816]
Step 3 of 4: diphosphate--fructose-6-phosphate 1-phosphotransferase (EC 2.7.1.90). Genes: pfp (SAMN04489713_101633, A0A1I4X0P1)
  beta-D-fructose 6-phosphate + diphosphate = beta-D-fructose 1,6-bisphosphate + phosphate + H(+) [RHEA:13613]
Step 4 of 4: fructose-bisphosphate aldolase (EC 4.1.2.13). Genes: SAMN04489713_11169 (A0A1I5LZ36)
  beta-D-fructose 1,6-bisphosphate = D-glyceraldehyde 3-phosphate + dihydroxyacetone phosphate [RHEA:14729]

Sub-pathway: D-glyceraldehyde 3-phosphate from glycerone phosphate
Step 1 of 1: triose-phosphate isomerase (EC 5.3.1.1). Genes: tpiA (SAMN04489713_120114, A0A1I5UW39)
  D-glyceraldehyde 3-phosphate = dihydroxyacetone phosphate [RHEA:18585]

Sub-pathway: pyruvate from D-glyceraldehyde 3-phosphate
Step 2 of 5: phosphoglycerate kinase (EC 2.7.2.3). Genes: pgk (SAMN04489713_120115, A0A1I5UW71)
  (2R)-3-phosphoglycerate + ATP = (2R)-3-phospho-glyceroyl phosphate + ADP [RHEA:14801]
Step 3 of 5: phosphoglycerate mutase (2,3-diphosphoglycerate-dependent) (EC 5.4.2.11); phosphoglycerate mutase (2,3-diphosphoglycerate-independent) (EC 5.4.2.12). Genes: gpmA (SAMN04489713_11736, A0A1I5SUT1)
  (2R)-2-phosphoglycerate = (2R)-3-phosphoglycerate [RHEA:15901]
Step 4 of 5: phosphopyruvate hydratase (EC 4.2.1.11). Genes: eno (SAMN04489713_103458, A0A1I5D0V0)
  (2R)-2-phosphoglycerate = phosphoenolpyruvate + H2O [RHEA:10164]
Step 5 of 5: pyruvate kinase (EC 2.7.1.40). Genes: SAMN04489713_101847 (A0A1I4XEU2)
  pyruvate + ATP = phosphoenolpyruvate + ADP + H(+) [RHEA:18157]
